Organism: Thamnophis sirtalis. Proteins placed by automatic annotation (unreviewed entries).

Sub-pathway: UDP-alpha-D-xylose from UDP-alpha-D-glucuronate
Step 1 of 1: UDP-glucuronate decarboxylase (EC 4.1.1.35). Genes: UXS1 (A0A6I9YA14)
  UDP-alpha-D-glucuronate + H(+) = UDP-alpha-D-xylose + CO2 [RHEA:23916]

Pathway: UDP-alpha-D-xylose biosynthesis (nucleotide-sugar biosynthesis) in Thamnophis sirtalis.
